FAD biosynthesis in Laribacter hongkongensis HLHK9

Class: Cofactor biosynthesis. Proteins placed by automatic annotation (unreviewed entries).

Sub-pathway: FAD from FMN
Step 1 of 1: FAD synthase (EC 2.7.7.2); riboflavin kinase (EC 2.7.1.26). Genes: LHK_00613 (C1DCX1)
  FMN + ATP + H(+) = FAD + diphosphate [RHEA:17237]
  riboflavin + ATP = FMN + ADP + H(+) [RHEA:14357]
